Alanine and aspartate metabolism in Flavobacterium frigidarium
Subsystem of Flavobacterium_frigidarium_S12_bc09_testmultiplegenomes (TheMEMOLab/SalmonMicrobialGenomeAtlas_SMGA), a genome-scale metabolic model of Flavobacterium frigidarium. It holds 10 reactions and 14 genes.

- L-alanine + H2O + NAD+ <=> H+ + NADH + Ammonium + Pyruvate in the cytosol. Alanine dehydrogenase (EC 1.4.1.1), encoded by Flavobacterium_frigidarium_S12_bc09__testmultiplegenomes.RAST.CDS.1570.
- L-alanine <=> D-alanine in the cytosol. Alanine Racemase (EC 5.1.1.1), encoded by (Flavobacterium_frigidarium_S12_bc09__testmultiplegenomes.RAST.CDS.3062 or Flavobacterium_frigidarium_S12_bc09__testmultiplegenomes.RAST.CDS.2124) or Flavobacterium_frigidarium_S12_bc09__testmultiplegenomes.RAST.CDS.1498.
- 2 D-alanine + ATP => ADP + D-Alanyl-D-alanine + H+ + phosphate in the cytosol. D-alanine--D-alanine ligase (EC 6.3.2.4), encoded by Flavobacterium_frigidarium_S12_bc09__testmultiplegenomes.RAST.CDS.1950.
- D-Alanyl-D-alanine + H2O => 2 D-alanine in the cytosol. D-alanine-D-alanine dipeptidase (EC 3.4.13.22), encoded by Flavobacterium_frigidarium_S12_bc09__testmultiplegenomes.RAST.CDS.2000.
- D-aspartate <=> L-aspartate in the cytosol. aspartase racemase (EC 5.1.1.13), encoded by Flavobacterium_frigidarium_S12_bc09__testmultiplegenomes.RAST.CDS.1498.
- L-aspartate + ATP + L-citrulline => AMP + N(omega)-(L-Arginino)succinate + H+ + Diphosphate in the cytosol. Argininosuccinate Synthase (EC 6.3.4.5), encoded by Flavobacterium_frigidarium_S12_bc09__testmultiplegenomes.RAST.CDS.1420.
- N(omega)-(L-Arginino)succinate <=> L-arginine + Fumarate in the cytosol. Argininosuccinate Lyase (EC 4.3.2.1), encoded by Flavobacterium_frigidarium_S12_bc09__testmultiplegenomes.RAST.CDS.1412.
- L-aspartate + ATP + L-glutamine + H2O => AMP + L-asparagine + L-glutamate + H+ + Diphosphate in the cytosol. Asparagine Synthase (Glutamine-Hydrolysing) (EC 6.3.5.4), encoded by Flavobacterium_frigidarium_S12_bc09__testmultiplegenomes.RAST.CDS.729 or Flavobacterium_frigidarium_S12_bc09__testmultiplegenomes.RAST.CDS.731.
- L-asparagine + H2O => L-aspartate + Ammonium in the cytosol. L-Asparagine Amidohydrolase / Cyanoamino Acid Metabolism / Nitrogen Metabolism Ec:3.5.1.1 Ec:3.5.1.38, encoded by Flavobacterium_frigidarium_S12_bc09__testmultiplegenomes.RAST.CDS.3068.
- 2-Oxoglutarate + L-aspartate <=> L-glutamate + Oxaloacetate in the cytosol. Aspartate Transaminase (EC 2.6.1.1), encoded by Flavobacterium_frigidarium_S12_bc09__testmultiplegenomes.RAST.CDS.2797 or (Flavobacterium_frigidarium_S12_bc09__testmultiplegenomes.RAST.CDS.476 or Flavobacterium_frigidarium_S12_bc09__testmultiplegenomes.RAST.CDS.669 or Flavobacterium_frigidarium_S12_bc09__testmultiplegenomes.RAST.CDS.2797).

Genes: Flavobacterium_frigidarium_S12_bc09__testmultiplegenomes.RAST.CDS.1950, Flavobacterium_frigidarium_S12_bc09__testmultiplegenomes.RAST.CDS.2000, Flavobacterium_frigidarium_S12_bc09__testmultiplegenomes.RAST.CDS.1570, Flavobacterium_frigidarium_S12_bc09__testmultiplegenomes.RAST.CDS.3062, Flavobacterium_frigidarium_S12_bc09__testmultiplegenomes.RAST.CDS.2124, Flavobacterium_frigidarium_S12_bc09__testmultiplegenomes.RAST.CDS.1498, Flavobacterium_frigidarium_S12_bc09__testmultiplegenomes.RAST.CDS.1412, Flavobacterium_frigidarium_S12_bc09__testmultiplegenomes.RAST.CDS.1420, Flavobacterium_frigidarium_S12_bc09__testmultiplegenomes.RAST.CDS.729, Flavobacterium_frigidarium_S12_bc09__testmultiplegenomes.RAST.CDS.731, Flavobacterium_frigidarium_S12_bc09__testmultiplegenomes.RAST.CDS.2797, Flavobacterium_frigidarium_S12_bc09__testmultiplegenomes.RAST.CDS.476, Flavobacterium_frigidarium_S12_bc09__testmultiplegenomes.RAST.CDS.669, Flavobacterium_frigidarium_S12_bc09__testmultiplegenomes.RAST.CDS.3068